Thymidylate biosynthesis in Thermosulfidibacter takaii ABI70S6

Genome GCF_001547735.1 (Aquificota); 4 of 7 orthologous groups present.

- NrdD, Anaerobic ribonucleoside-triphosphate reductase (COG1328; EC 1.1.98.6): AXH83_RS03215 (WP_068549394.1, 697 aa)
- Dut, dUTP pyrophosphatase (dUTPase) (COG0756; EC 3.6.1.23): AXH83_RS01600 (WP_083498560.1, 144 aa)
- ThyX, Thymidylate synthase, FAD-dependent (COG1351; EC 2.1.1.148): AXH83_RS01790 (WP_068549080.1, 228 aa)
- Tmk, Thymidylate kinase (COG0125; EC 2.7.4.9): AXH83_RS09380 (WP_068550727.1, 200 aa)
Not found in this genome: Dcd (COG0717), Dut2 (COG4508), ThyA (COG0207)
